Organism: Candidatus Fervidibacter sacchari PD1, genome GCF_030520105.1 (Other_Bacteria); 9 of 11 orthologous groups of one pathway present.

- MurA, UDP-N-acetylglucosamine enolpyruvyl transferase (COG0766; EC 2.5.1.7): Q2T83_RS14160 (WP_259091857.1, 443 aa)
  phosphoenolpyruvate + UDP-N-acetyl-alpha-D-glucosamine = UDP-N-acetyl-3-O-(1-carboxyvinyl)-alpha-D-glucosamine + phosphate
- MurB, UDP-N-acetylmuramate dehydrogenase (COG0812; 1.3.1.98): Q2T83_RS05790 (WP_259094997.1, 303 aa)
  UDP-N-acetyl-alpha-D-muramate + NADP(+) = UDP-N-acetyl-3-O-(1-carboxyvinyl)-alpha-D-glucosamine + NADPH + H(+)
- MurC, UDP-N-acetylmuramate-alanine ligase (COG0773; EC 6.3.2.8): Q2T83_RS05795 (WP_259094995.1, 475 aa)
  UDP-N-acetyl-alpha-D-muramate + L-alanine + ATP = UDP-N-acetyl-alpha-D-muramoyl-L-alanine + ADP + phosphate + H(+)
- MurD, UDP-N-acetylmuramoylalanine-D-glutamate ligase (COG0771; EC 6.3.2.9): Q2T83_RS03195 (WP_259096888.1, 474 aa)
  UDP-N-acetyl-alpha-D-muramoyl-L-alanine + D-glutamate + ATP = UDP-N-acetyl-alpha-D-muramoyl-L-alanyl-D-glutamate + ADP + phosphate + H(+)
- MurE, UDP-N-acetylmuramyl tripeptide synthase (COG0769; EC 6.3.2.13): Q2T83_RS04325 (WP_259095430.1, 492 aa)
  UDP-N-acetyl-alpha-D-muramoyl-L-alanyl-D-glutamate + meso-2,6-diaminopimelate + ATP = UDP-N-acetyl-alpha-D-muramoyl-L-alanyl-gamma-D-glutamyl-meso-2,6-diaminopimelate + ADP + phosphate + H(+)
- MurF, UDP-N-acetylmuramyl pentapeptide synthase (COG0770; EC 6.3.2.10): Q2T83_RS06290 (WP_259094878.1, 463 aa)
  UDP-N-acetyl-alpha-D-muramoyl-L-alanyl-gamma-D-glutamyl-L-lysine + D-alanyl-D-alanine + ATP = UDP-N-acetyl-alpha-D-muramoyl-L-alanyl-gamma-D-glutamyl-L-lysyl-D-alanyl-D-alanine + ADP + phosphate + H(+)
- Rfe, UDP-N-acetylmuramyl pentapeptide phosphotransferase/UDP-N-acetylglucosamine-1-phosphate transferase (COG0472; EC 2.7.8.13): Q2T83_RS00280 (WP_259100839.1, 327 aa), Q2T83_RS05890 (WP_259094972.1, 350 aa), Q2T83_RS12330 (WP_259095756.1, 316 aa)
  UDP-N-acetyl-alpha-D-muramoyl-L-alanyl-gamma-D-glutamyl-L-lysyl-D-alanyl-D-alanine + di-trans,octa-cis-undecaprenyl phosphate = Mur2Ac(oyl-L-Ala-gamma-D-Glu-L-Lys-D-Ala-D-Ala)-di-trans,octa-cis-undecaprenyl diphosphate + UMP
- MurG, UDP-N-acetylglucosamine:LPS N-acetylglucosamine transferase (COG0707; EC 2.4.1.227): Q2T83_RS04480 (WP_259095389.1, 367 aa)
  Mur2Ac(oyl-L-Ala-gamma-D-Glu-L-Lys-D-Ala-D-Ala)-di-trans,octa-cis-undecaprenyl diphosphate + UDP-N-acetyl-alpha-D-glucosamine = beta-D-GlcNAc-(1->4)-Mur2Ac(oyl-L-Ala-gamma-D-Glu-L-Lys-D-Ala-D-Ala)-di-trans,octa-cis-undecaprenyl diphosphate + UDP + H(+)
- DdlA, D-alanine-D-alanine ligase (COG1181; EC 6.3.2.4): Q2T83_RS05785 (WP_018196623.1, 344 aa)
  2 D-alanine + ATP = D-alanyl-D-alanine + ADP + phosphate + H(+)
Not found in this genome: MurI (COG0796), Alr (COG0787)

Pathway or system: Mureine biosynthesis.
